# Protein biosynthesis > organelle machinery > plastidial ribosome > small ribosomal subunit proteome > component psRPS20

Organism: Lolium perenne
Source: MapMan bin assignment (PLAZA 5.0)

Genes assigned to this bin (1):
- V3.Lp_chr3_0G14766

Identifier: 17.7.2.2.20
Parent bin: Protein biosynthesis > organelle machinery > plastidial ribosome > small ribosomal subunit proteome
